MapMan bin: Protein biosynthesis > ribosome biogenesis > small ribosomal subunit (SSU) > SSU processome > pre-40S ribosomal subunit nuclear assembly > UtpB module
Species: Actinidia chinensis
Database: MapMan bin assignment (PLAZA 5.0)
Identifier: 17.1.3.2.1.3
Parent bin: Protein biosynthesis > ribosome biogenesis > small ribosomal subunit (SSU) > SSU processome > pre-40S ribosomal subunit nuclear assembly
Child terms with annotated genes: Protein biosynthesis > ribosome biogenesis > small ribosomal subunit (SSU) > SSU processome > pre-40S ribosomal subunit nuclear assembly > UtpB module > assembly factor (UTP18) (2); Protein biosynthesis > ribosome biogenesis > small ribosomal subunit (SSU) > SSU processome > pre-40S ribosomal subunit nuclear assembly > UtpB module > assembly factor (UTP12) (1); Protein biosynthesis > ribosome biogenesis > small ribosomal subunit (SSU) > SSU processome > pre-40S ribosomal subunit nuclear assembly > UtpB module > assembly factor (TOZ) (1); Protein biosynthesis > ribosome biogenesis > small ribosomal subunit (SSU) > SSU processome > pre-40S ribosomal subunit nuclear assembly > UtpB module > assembly factor (PWP2/UTP1) (2); Protein biosynthesis > ribosome biogenesis > small ribosomal subunit (SSU) > SSU processome > pre-40S ribosomal subunit nuclear assembly > UtpB module > assembly factor (UTP6) (1)

Protein biosynthesis > ribosome biogenesis > small ribosomal subunit (SSU) > SSU processome > pre-40S ribosomal subunit nuclear assembly > UtpB module > assembly factor (UTP18) (2):
- Actinidia21157
- Actinidia24938

Protein biosynthesis > ribosome biogenesis > small ribosomal subunit (SSU) > SSU processome > pre-40S ribosomal subunit nuclear assembly > UtpB module > assembly factor (UTP12) (1):
Actinidia26652

Protein biosynthesis > ribosome biogenesis > small ribosomal subunit (SSU) > SSU processome > pre-40S ribosomal subunit nuclear assembly > UtpB module > assembly factor (TOZ) (1):
Actinidia08754

Protein biosynthesis > ribosome biogenesis > small ribosomal subunit (SSU) > SSU processome > pre-40S ribosomal subunit nuclear assembly > UtpB module > assembly factor (PWP2/UTP1) (2):
Actinidia01772, Actinidia15803

Protein biosynthesis > ribosome biogenesis > small ribosomal subunit (SSU) > SSU processome > pre-40S ribosomal subunit nuclear assembly > UtpB module > assembly factor (UTP6) (1):
- Actinidia11859
